EMBL GEMs Granulicella mallensis MP5ACTX8: Glycine and Serine Metabolism
Organism: Granulicella mallensis MP5ACTX8
10 reactions and 11 genes.
The model file names no subsystems; reactions are grouped by the subsystem or pathway that their identifiers have in BiGG, VMH, KEGG or MetaCyc, so a group may be only a fragment of its pathway.

1. Alanine glyoxylate aminotransferase  irreversible, EC 2.6.1.44
   L-Alanine + Glyoxylate <-> Glycine + Pyruvate  (cytosol)
   Genes: WP_014263464.1

2. Glycine hydroxymethyltransferase, reversible, EC 2.1.2.1
   L-Serine + 5,6,7,8-Tetrahydrofolate <-> Glycine + H2O + 5,10-Methylenetetrahydrofolate  (cytosol)
   Genes: WP_014267575.1

3. Glycine C-acetyltransferase, EC 2.3.1.37
   Acetyl-CoA + Glycine <-> L-2-Amino-3-oxobutanoate + Coenzyme A  (cytosol)
   Genes: WP_014265806.1 or WP_014267432.1

4. D-serine dehydrogenase
   Nicotinamide adenine dinucleotide phosphate + D-Serine <-> 2-Aminomalonate semialdehyde + H+ + Nicotinamide adenine dinucleotide phosphate - reduced  (cytosol)
   Genes: WP_014264054.1

5. L-serine dehydrogenase, EC 1.1.1.276
   Nicotinamide adenine dinucleotide phosphate + L-Serine <-> 2-Aminomalonate semialdehyde + H+ + Nicotinamide adenine dinucleotide phosphate - reduced  (cytosol)
   Genes: WP_014264054.1 or WP_014265256.1

6. Glycerate kinase, EC 2.7.1.31
   ATP + (R)-Glycerate -> D-Glycerate 2-phosphate + ADP + H+  (cytosol)
   Genes: WP_014265367.1

7. Phosphoglycerate dehydrogenase, EC 1.1.1.95
   3-Phospho-D-glycerate + Nicotinamide adenine dinucleotide -> 3-Phosphohydroxypyruvate + H+ + Nicotinamide adenine dinucleotide - reduced  (cytosol)
   Genes: WP_014263669.1

8. Phosphoserine transaminase, EC 2.6.1.52
   3-Phosphohydroxypyruvate + L-Glutamate -> 2-Oxoglutarate + O-Phospho-L-serine  (cytosol)

9. L-serine deaminase, EC 4.3.1.19
   L-Serine -> Ammonium + Pyruvate  (cytosol)
   Genes: WP_014263317.1 or WP_014264415.1

10. L-threonine dehydrogenase, EC 1.1.1.103
   Nicotinamide adenine dinucleotide + L-Threonine -> L-2-Amino-3-oxobutanoate + H+ + Nicotinamide adenine dinucleotide - reduced  (cytosol)
   Genes: WP_014267429.1

Genes: WP_014263464.1, WP_014264054.1, WP_014267575.1, WP_014265806.1, WP_014267432.1, WP_014265367.1, WP_014265256.1, WP_014263669.1, WP_014263317.1, WP_014264415.1, WP_014267429.1